Organism: Panicum hallii
Source: MapMan bin assignment (PLAZA 5.0)

Proton-translocating (10):
Pahal.9G642400, Pahal.3G513800, Pahal.4G067600, Pahal.9G131400, Pahal.2G061300, Pahal.6G085500, Pahal.1G432800, Pahal.9G619700, Pahal.7G321100, Pahal.4G303300

MapMan bin: Solute transport > primary active transport > P-type ATPase superfamily > P3 family
Identifier: 24.1.2.3
Parent bin: Solute transport > primary active transport > P-type ATPase superfamily
Child terms with annotated genes: Solute transport > primary active transport > P-type ATPase superfamily > P3 family > P3A-type proton-translocating ATPase (AHA) (10)
